DNA replication - Limosilactobacillus gastricus
KEGG pathway lgas03030
Organism: Limosilactobacillus gastricus (Prokaryotes > Bacteria > Bacilli > Limosilactobacillus)
The steps and any description are KEGG's general ones. This genome's genes are matched to them by orthology.
Class: Genetic Information Processing > Replication and repair

Genes
LG045_01710: exonuclease [K02342; EC 2.7.7.7]
dnaE (LG045_04730): DNA polymerase III subunit alpha [K02337; EC 2.7.7.7]
LG045_03600: PolC-type DNA polymerase III [K03763; EC 2.7.7.7]
dnaX (LG045_01350): DNA polymerase III subunit gamma/tau [K02343; EC 2.7.7.7]
holB (LG045_01375): DNA polymerase III subunit delta' [K02341; EC 2.7.7.7]
holA (LG045_06445): DNA polymerase III subunit delta [K02340; EC 2.7.7.7]
dnaN (LG045_00010): DNA polymerase III subunit beta [K02338; EC 2.7.7.7]
dnaB (LG045_00060): replicative DNA helicase [K02314; EC 5.6.2.3]
LG045_04845: DNA primase [K02316; EC 2.7.7.101]
ssb (LG045_00040): single-stranded DNA-binding protein [K03111]
LG045_03280: reverse transcriptase-like protein [K03469; EC 3.1.26.4]
LG045_04590: ribonuclease HII [K03470; EC 3.1.26.4]
LG045_02835: ribonuclease HIII [K03471; EC 3.1.26.4]
polA (LG045_05975): DNA polymerase I [K02335; EC 2.7.7.7]
ligA (LG045_02265): NAD-dependent DNA ligase LigA [K01972; EC 6.5.1.2]
